A KEGG organism pathway
Organism: Empedobacter falsenii (Prokaryotes > Bacteria > Bacteroidota > Empedobacter)
The steps and any description are KEGG's general ones. This genome's genes are matched to them by orthology.
Only part of this genome's gene assignments is listed here.

Genes
- FH779_14530: dihydrofolate reductase [K00287; EC 1.5.1.3]
- metH (FH779_08500): methionine synthase [K00548; EC 2.1.1.13]
- FH779_08505: 5-methyltetrahydrofolate--homocysteine methyltransferase [K00548; EC 2.1.1.13]
- FH779_14520: thymidylate synthase [K00560; EC 2.1.1.45]
- FH779_14980: serine hydroxymethyltransferase [K00600; EC 2.1.2.1]
- FH779_00130: 5-formyltetrahydrofolate cyclo-ligase [K01934; EC 6.3.3.2]

This pathway is Folate transport and metabolism - Empedobacter falsenii.
KEGG pathway efal04981
Class: Organismal Systems > Digestive system
